# SNARE interactions in vesicular transport - Leptopilina boulardi
KEGG pathway lbd04130
Organism: Leptopilina boulardi (Eukaryotes > Animals > Insects > Hymenoptera)
Genes are placed on KEGG's reference pathway by orthology. The organism may not use every step.
Only part of this genome's gene assignments is listed here.
Class: Genetic Information Processing > Folding, sorting and degradation

[Interactions and regulation (reference wiring, genes placed by orthology)]
nSyb/Syb activates 127283384 [STX1A].
127286279 [VAMP4] activates 127283384 [STX1A].
127286279 [VAMP4] activates the complex of Syx16 + Vti1b.
Ykt6 activates the complex of Vti1b + Syx8 + Syx7.
Bet1 activates the complex of Sec22 + Membrin + Syx5.
Sec22 activates the complex of Sec20 + Use1 + Syx18.

[Genes]
127283384: syntaxin-1A isoform X1 [K04560]
Syx7 (127282759): syntaxin 7 [K08488]
Syx16 (127287246): syntaxin 16 [K08489]
Syx5 (127281672): syntaxin 5 [K08490]
Syx18 (127290993): syntaxin 18 [K08492]
Vti1b (127281303): vesicle transport through interaction with t-SNAREs homolog 1B [K08493]
Gos28 (127281820): Golgi SNAP receptor complex member 1 [K08495]
Membrin (127281055): Golgi SNAP receptor complex member 2 [K08496]
Sec20 (127279469): protein transport protein SEC20 [K08497]
Syx8 (127291462): syntaxin 8 [K08501]
Bet1 (127287959): blocked early in transport 1 [K08504]
Use1 (127285126): unconventional SNARE in the endoplasmic reticulum protein 1 [K08507]
Snap29 (127287501): synaptosomal-associated protein 29 [K08509]
127286279: vesicle-associated membrane protein 4 [K08513]
Vamp7 (127284480): vesicle-associated membrane protein 7 [K08515]
Ykt6 (127288530): synaptobrevin homolog YKT6 [K08516]
Sec22 (127280209): vesicle transport protein SEC22 [K08517]
nSyb (127285065): synaptobrevin-1 [K13504]
Syb (127285067): synaptobrevin-1 [K13504]
